Pathway: Acarbose and validamycin biosynthesis - Pseudomonas zeae
KEGG pathway pze00525
Organism: Pseudomonas zeae (Prokaryotes > Bacteria > other Gammaproteobacteria > Pseudomonas)
Projected from a reference pathway through KEGG orthologs, so not all of it need apply to this organism.
Class: Metabolism > Biosynthesis of other secondary metabolites

## Reactions
  D-Glucose 1-phosphate => dTDP-glucose. dTTP + D-Glucose 1-phosphate <=> Diphosphate + dTDP-glucose (R02328, EC 2.7.7.24). Catalysed by glucose-1-phosphate thymidylyltransferase: rfbA (HU754_021490).
  dTDP-glucose => dTDP-4-oxo-6-deoxy-D-glucose. dTDP-glucose <=> dTDP-4-oxo-6-deoxy-D-glucose + H2O (R06513, EC 4.2.1.46). Catalysed by dTDP-glucose 4,6-dehydratase: rfbB (HU754_021500).
